# Galactose metabolism - Candidatus Pseudothioglobus singularis
KEGG pathway tsn00052
Organism: Candidatus Pseudothioglobus singularis (Prokaryotes > Bacteria > other Gammaproteobacteria > Pseudothioglobus)
Genes are placed on KEGG's reference pathway by orthology. The organism may not use every step.
Class: Metabolism > Carbohydrate metabolism

Galactonate degradation, De Ley-Doudoroff pathway, galactonate => glycerate-3P (module M00552, complete in this genome):
1) D-Galactonate => 2-Dehydro-3-deoxy-D-galactonate. D-Galactonate <=> 2-Dehydro-3-deoxy-D-galactonate + H2O (R03033, EC 4.2.1.6). Catalysed by galactonate dehydratase: W908_04140.
2) 2-Dehydro-3-deoxy-D-galactonate => 2-Dehydro-3-deoxy-6-phospho-D-galactonate. ATP + 2-Dehydro-3-deoxy-D-galactonate <=> ADP + 2-Dehydro-3-deoxy-6-phospho-D-galactonate (R03387, EC 2.7.1.58). Catalysed by 2-dehydro-3-deoxygalactonokinase: W908_05215.
3) 2-Dehydro-3-deoxy-6-phospho-D-galactonate => D-Glyceraldehyde 3-phosphate. 2-Dehydro-3-deoxy-6-phospho-D-galactonate <=> Pyruvate + D-Glyceraldehyde 3-phosphate (R01064, EC 4.1.2.21). Catalysed by 2-dehydro-3-deoxyphosphogalactonate aldolase: W908_05210.
4) D-Glyceraldehyde 3-phosphate => 3-Phospho-D-glyceroyl phosphate. D-Glyceraldehyde 3-phosphate + Orthophosphate + NAD+ <=> 3-Phospho-D-glyceroyl phosphate + NADH + H+ (R01061, EC 1.2.1.12). Catalysed by glyceraldehyde 3-phosphate dehydrogenase (phosphorylating): W908_08035.
5) 3-Phospho-D-glyceroyl phosphate => 3-Phospho-D-glycerate. ATP + 3-Phospho-D-glycerate <=> ADP + 3-Phospho-D-glyceroyl phosphate (R01512, EC 2.7.2.3). Catalysed by phosphoglycerate kinase: W908_08030.

Further reactions:
  D-Galactose <=> alpha-D-Galactose (R10619, EC 5.1.3.3). Catalysed by aldose 1-epimerase: W908_00480.
  D-Tagatose 6-phosphate <=> D-Tagatose 1,6-bisphosphate. D-Tagatose 6-phosphate + ATP <=> D-Tagatose 1,6-bisphosphate + ADP (R03236, EC 2.7.1.11). Catalysed by ATP-dependent phosphofructokinase / diphosphate-dependent phosphofructokinase: W908_00670.
  D-Tagatose 1,6-bisphosphate <=> Glycerone phosphate + D-Glyceraldehyde 3-phosphate (R01069, EC 4.1.2.40). Catalysed by tagatose 1,6-diphosphate aldolase: W908_05160.
  D-Galactose => D-Galactono-1,4-lactone. D-Galactose + NAD+ <=> D-Galactono-1,4-lactone + NADH + H+ (R01094, EC 1.1.1.48). Catalysed by galactose dehydrogenase: W908_05220.
  D-Galactose => D-Galactono-1,4-lactone. D-Galactose + NADP+ <=> D-Galactono-1,4-lactone + NADPH + H+ (R01097, EC 1.1.1.120, 1.1.1.48). Catalysed by galactose dehydrogenase: W908_05220.
  alpha-D-Glucose <=> alpha-D-Glucose 6-phosphate. ATP + alpha-D-Glucose <=> ADP + alpha-D-Glucose 6-phosphate (R01786, EC 2.7.1.2). Catalysed by glucokinase: glk (W908_05045).
  Galactan => D-Galactose. Galactan + H2O <=> D-Galactose + Galactan (R01105, EC 3.2.1.23). Catalysed by beta-galactosidase: W908_05200.
  alpha-D-Galactosyl-(1->3)-1D-myo-inositol <=> D-Galactose + myo-Inositol. alpha-D-Galactosyl-(1->3)-1D-myo-inositol + H2O <=> myo-Inositol + D-Galactose (R01194, EC 3.2.1.22). Catalysed by alpha-galactosidase: W908_05230.
  Raffinose => Sucrose. Raffinose + H2O <=> D-Galactose + Sucrose (R01103, EC 3.2.1.22). Catalysed by alpha-galactosidase: W908_05230.
  Melibiose => D-Galactose + D-Glucose. Melibiose + H2O <=> D-Galactose + D-Glucose (R01101, EC 3.2.1.22). Catalysed by alpha-galactosidase: W908_05230.
  Stachyose => D-Galactose + Raffinose. Stachyose + H2O <=> Raffinose + D-Galactose (R03634, EC 3.2.1.22). Catalysed by alpha-galactosidase: W908_05230.
  D-Gal alpha 1->6D-Gal alpha 1->6D-Glucose => Melibiose + D-Galactose. D-Gal alpha 1->6D-Gal alpha 1->6D-Glucose + H2O <=> D-Galactose + Melibiose (R05549, EC 3.2.1.22). Catalysed by alpha-galactosidase: W908_05230.
  D-Glucose 1-phosphate <=> UDP-glucose. UTP + D-Glucose 1-phosphate <=> Diphosphate + UDP-glucose (R00289, EC 2.7.7.9). Catalysed by UTP--glucose-1-phosphate uridylyltransferase: W908_06950.
  D-Glucose 1-phosphate <=> alpha-D-Glucose 6-phosphate (R00959, EC 5.4.2.2). Catalysed by phosphomannomutase / phosphoglucomutase: W908_03710.
  3-beta-D-Galactosyl-sn-glycerol <=> Glycerol + D-Galactose. 3-beta-D-Galactosyl-sn-glycerol + H2O <=> D-Galactose + Glycerol (R01104, EC 3.2.1.22). Catalysed by alpha-galactosidase: W908_05230.
  Epimelibiose <=> D-Mannose + D-Galactose. Epimelibiose + H2O <=> D-Mannose + D-Galactose (R01329, EC 3.2.1.22). Catalysed by alpha-galactosidase: W908_05230.
  Melibiitol <=> D-Sorbitol + D-Galactose. Melibiitol + H2O <=> D-Sorbitol + D-Galactose (R02926, EC 3.2.1.22). Catalysed by alpha-galactosidase: W908_05230.

Modules complete in this genome:
  Galactonate degradation, De Ley-Doudoroff pathway, galactonate => glycerate-3P (M00552)
